16S rRNA modification in Methanolobus zinderi DSM 21339

Genome GCF_013388255.1 (Euryarchaeota); 6 of 16 orthologous groups present.

- RsmA, 16S rRNA A1518 and A1519 N6-dimethyltransferase RsmA/KsgA/DIM1 (COG0030; EC 2.1.1.182): HWN40_RS08790 (WP_176965385.1, 286 aa)
- IMP4, rRNA maturation protein Rpf1 (COG2136): HWN40_RS09040 (WP_176965428.1, 153 aa)
- Nop10, rRNA maturation protein Nop10 (COG2260): HWN40_RS02415 (WP_246276012.1, 52 aa)
- Tsr3, rRNA processing protein Tsr3, pseudoU aminocarboxypropyltransferase (COG2042; EC 2.5.1.-): HWN40_RS04435 (WP_176964611.1, 170 aa)
- GAR1, rRNA processing protein Gar1 (COG3277): HWN40_RS04205 (WP_176964573.1, 86 aa)
- RlmE, 16S rRNA U1369 methylase RlmE/FtsJ (COG0293): HWN40_RS03580 (WP_176964470.1, 258 aa)
Not found in this genome: RsmB (COG0144), RsmC (COG2813), RsmD (COG0742), RsmE (COG1385), RsmG (COG0357), RmsH (COG0275), RsmI (COG0313), RimM (COG0806), RsuA (COG1187), YbeY (COG0319)
